Glycolysis / Gluconeogenesis - Ferrimonas lipolytica
KEGG pathway fes00010
Organism: Ferrimonas lipolytica (Prokaryotes > Bacteria > other Gammaproteobacteria > Ferrimonas)
Derived from the reference map by orthology, which does not show that the pathway is active here.
Class: Metabolism > Carbohydrate metabolism

## Gluconeogenesis, oxaloacetate => fructose-6P (module M00003, complete in this genome)
1. Oxaloacetate => Phosphoenolpyruvate. ATP + Oxaloacetate <=> ADP + Phosphoenolpyruvate + CO2 (R00341, EC 4.1.1.49). Catalysed by phosphoenolpyruvate carboxykinase (ATP): HER31_16755.
2. Phosphoenolpyruvate <=> 2-Phospho-D-glycerate. 2-Phospho-D-glycerate <=> Phosphoenolpyruvate + H2O (R00658, EC 4.2.1.11). Catalysed by enolase 1/2/3: eno (HER31_00740).
3. 2-Phospho-D-glycerate <=> 3-Phospho-D-glycerate (R01518, EC 5.4.2.11, 5.4.2.12). Catalysed by 2,3-bisphosphoglycerate-independent phosphoglycerate mutase: HER31_15995; 2,3-bisphosphoglycerate-dependent phosphoglycerate mutase: HER31_05010.
4. 3-Phospho-D-glycerate <=> 3-Phospho-D-glyceroyl phosphate. ATP + 3-Phospho-D-glycerate <=> ADP + 3-Phospho-D-glyceroyl phosphate (R01512, EC 2.7.2.3). Catalysed by phosphoglycerate kinase: HER31_11540.
5. 3-Phospho-D-glyceroyl phosphate <=> D-Glyceraldehyde 3-phosphate. D-Glyceraldehyde 3-phosphate + Orthophosphate + NAD+ <=> 3-Phospho-D-glyceroyl phosphate + NADH + H+ (R01061, EC 1.2.1.12). Catalysed by glyceraldehyde 3-phosphate dehydrogenase (phosphorylating): HER31_06945, gap (HER31_06955).
6. D-Glyceraldehyde 3-phosphate <=> Glycerone phosphate (R01015, EC 5.3.1.1). Catalysed by triosephosphate isomerase (TIM): HER31_02910.
7. Glycerone phosphate + D-Glyceraldehyde 3-phosphate <=> D-Fructose 1,6-bisphosphate. D-Fructose 1,6-bisphosphate <=> Glycerone phosphate + D-Glyceraldehyde 3-phosphate (R01068, EC 4.1.2.13). Catalysed by fructose-bisphosphate aldolase, class II: HER31_11535.
8. D-Fructose 1,6-bisphosphate => D-Fructose 6-phosphate. D-Fructose 1,6-bisphosphate + H2O <=> D-Fructose 6-phosphate + Orthophosphate (R00762, EC 3.1.3.11). Catalysed by fructose-1,6-bisphosphatase I: HER31_00030.

## Pyruvate oxidation, pyruvate => acetyl-CoA (module M00307, complete in this genome)
1. Pyruvate + Thiamin diphosphate => 2-(alpha-Hydroxyethyl)thiamine diphosphate. Pyruvate + Thiamin diphosphate <=> 2-(alpha-Hydroxyethyl)thiamine diphosphate + CO2 (R00014, EC 1.2.4.1). Catalysed by pyruvate dehydrogenase E1 component: aceE (HER31_17615).
2. 2-(alpha-Hydroxyethyl)thiamine diphosphate + Enzyme N6-(lipoyl)lysine <=> [Dihydrolipoyllysine-residue acetyltransferase] S-acetyldihydrolipoyllysine + Thiamin diphosphate (R03270, EC 1.2.4.1). Catalysed by pyruvate dehydrogenase E1 component: aceE.
3. [Dihydrolipoyllysine-residue acetyltransferase] S-acetyldihydrolipoyllysine <=> Acetyl-CoA + Enzyme N6-(dihydrolipoyl)lysine. Acetyl-CoA + Enzyme N6-(dihydrolipoyl)lysine <=> CoA + [Dihydrolipoyllysine-residue acetyltransferase] S-acetyldihydrolipoyllysine (R02569, EC 2.3.1.12). Catalysed by pyruvate dehydrogenase E2 component (dihydrolipoyllysine-residue acetyltransferase): aceF (HER31_17620).
* Alternative to steps 1-3: Pyruvate => Acetyl-CoA. Pyruvate + CoA + NAD+ <=> Acetyl-CoA + CO2 + NADH + H+ (R00209, EC 1.2.1.104). Catalysed by pyruvate dehydrogenase E1 component: aceE; dihydrolipoyl dehydrogenase: lpdA (HER31_17625); pyruvate dehydrogenase E2 component (dihydrolipoyllysine-residue acetyltransferase): aceF.
4. Enzyme N6-(dihydrolipoyl)lysine <=> Enzyme N6-(lipoyl)lysine. Enzyme N6-(dihydrolipoyl)lysine + NAD+ <=> Enzyme N6-(lipoyl)lysine + NADH + H+ (R07618, EC 1.8.1.4). Catalysed by dihydrolipoyl dehydrogenase: lpdA.

## Glycolysis (Embden-Meyerhof pathway), glucose => pyruvate (module M00001, partly present)
1. alpha-D-Glucose => alpha-D-Glucose 6-phosphate. Reaction R01786 or R02189 or R09085. No gene is listed for this step.
2. alpha-D-Glucose 6-phosphate <=> D-Fructose 6-phosphate (R13199, EC 5.3.1.9). Catalysed by glucose-6-phosphate isomerase: pgi (HER31_00360).
3. D-Fructose 6-phosphate => D-Fructose 1,6-bisphosphate. Reaction R00756 or R05805. No gene is listed for this step.
4. D-Fructose 1,6-bisphosphate <=> Glycerone phosphate + D-Glyceraldehyde 3-phosphate. Reaction R01068 (HER31_11535), as in step 7 of module M00003.
5. Glycerone phosphate <=> D-Glyceraldehyde 3-phosphate. Reaction R01015 (HER31_02910), as in step 6 of module M00003.
6. D-Glyceraldehyde 3-phosphate <=> 3-Phospho-D-glyceroyl phosphate. Reaction R01061 (HER31_06945, gap), as in step 5 of module M00003.
7. 3-Phospho-D-glyceroyl phosphate <=> 3-Phospho-D-glycerate. Reaction R01512 (HER31_11540), as in step 4 of module M00003.
8. 3-Phospho-D-glycerate <=> 2-Phospho-D-glycerate. Reaction R01518 (HER31_15995, HER31_05010), as in step 3 of module M00003.
9. 2-Phospho-D-glycerate <=> Phosphoenolpyruvate. Reaction R00658 (eno), as in step 2 of module M00003.
10. Phosphoenolpyruvate => Pyruvate. ATP + Pyruvate <=> ADP + Phosphoenolpyruvate (R00200, EC 2.7.1.40). Catalysed by pyruvate kinase: pyk (HER31_07050).

## Further reactions
* alpha-D-Glucose <=> beta-D-Glucose (R01602, EC 5.1.3.3). Catalysed by aldose 1-epimerase: HER31_11690.
* alpha-D-Glucose 6-phosphate <=> beta-D-Glucose 6-phosphate (R02739, EC 5.1.3.15, 5.3.1.9). Catalysed by glucose-6-phosphate 1-epimerase: HER31_08200; glucose-6-phosphate isomerase: pgi.
* alpha-D-Glucose 6-phosphate <=> beta-D-Fructose 6-phosphate (R02740, EC 5.3.1.9). Catalysed by glucose-6-phosphate isomerase: pgi.
* Pyruvate <=> Phosphoenolpyruvate. ATP + Pyruvate + H2O <=> AMP + Phosphoenolpyruvate + Orthophosphate (R00199, EC 2.7.9.2). Catalysed by pyruvate, water dikinase: ppsA (HER31_05740).
* Acetate => Acetyl-CoA. ATP + Acetate + CoA <=> AMP + Diphosphate + Acetyl-CoA (R00235, EC 6.2.1.1). Catalysed by acetyl-CoA synthetase: acs (HER31_05655).
* Acetaldehyde <=> Acetate. Acetaldehyde + NADP+ + H2O <=> Acetate + NADPH + H+ (R00711, EC 1.2.1.-). Catalysed by aldehyde dehydrogenase: HER31_11255.
* Ethanol <=> Acetaldehyde. Ethanol + NADP+ <=> Acetaldehyde + NADPH + H+ (R00746, EC 1.1.1.2). Catalysed by alcohol dehydrogenase (NADP+): HER31_10550.
* Ethanol <=> Acetaldehyde. Ethanol + NAD+ <=> Acetaldehyde + NADH + H+ (R00754, EC 1.1.1.1). Catalysed by S-(hydroxymethyl)glutathione dehydrogenase / alcohol dehydrogenase: HER31_01755; acetaldehyde dehydrogenase / alcohol dehydrogenase: adhE (HER31_07350); alcohol dehydrogenase: yiaY (HER31_02790).
* D-Glucose 1-phosphate <=> alpha-D-Glucose 6-phosphate (R00959, EC 5.4.2.2). Catalysed by phosphoglucomutase: HER31_04175.
* D-Glucose => alpha-D-Glucose 6-phosphate. Protein N(pi)-phospho-L-histidine + D-Glucose <=> Protein histidine + alpha-D-Glucose 6-phosphate (R02738, EC 2.7.1.199). Catalysed by sugar PTS system EIIA component: crr (HER31_08335); glucose PTS system EIICB or EIICBA component: HER31_11210.
* Salicin => Salicin 6-phosphate. Protein N(pi)-phospho-L-histidine + Salicin <=> Protein histidine + Salicin 6-phosphate (R04394, EC 2.7.1.-). Catalysed by sugar PTS system EIIA component: crr.
* Arbutin => Arbutin 6-phosphate. Protein N(pi)-phospho-L-histidine + Arbutin <=> Protein histidine + Arbutin 6-phosphate (R05132, EC 2.7.1.-). Catalysed by sugar PTS system EIIA component: crr.

## Modules complete in this genome
* Glycolysis, core module involving three-carbon compounds (M00002)
* Gluconeogenesis, oxaloacetate => fructose-6P (M00003)
* Pyruvate oxidation, pyruvate => acetyl-CoA (M00307)
